Organism: Sinocyclocheilus anshuiensis. Proteins placed by automatic annotation (unreviewed entries).

Sub-pathway: serotonin from L-tryptophan
Step 1 of 2: tryptophan 5-monooxygenase (EC 1.14.16.4). Genes: LOC107663941 (A0A671KEY0), tph1a (A0A671LRN2), LOC107672314 (A0A671LZA1), LOC107670227 (A0A671PU18), LOC107700369 (A0A671QEL2), tph2 (A0A671RVD6)
  (6R)-L-erythro-5,6,7,8-tetrahydrobiopterin + L-tryptophan + O2 = 5-hydroxy-L-tryptophan + (4aS,6R)-4a-hydroxy-L-erythro-5,6,7,8-tetrahydrobiopterin [RHEA:16709]

Pathway: serotonin biosynthesis (aromatic compound metabolism) in Sinocyclocheilus anshuiensis.
